Organism: Davidia involucrata
Source: MapMan bin assignment (PLAZA 5.0)

Synthetase (1):
Dinv18015

Bifunctional synthetase and hydrolase (2):
Dinv20429, Dinv37864

Hydrolase (2):
Dinv19670, Dinv33073

MapMan bin: Multi-process regulation > ppGpp (hyperphosphorylated guanylate) signalling
Identifier: 27.13
Parent bin: Multi-process regulation
Child terms with annotated genes: Multi-process regulation > ppGpp (hyperphosphorylated guanylate) signalling > ppGpp synthetase (CRSH) (1); Multi-process regulation > ppGpp (hyperphosphorylated guanylate) signalling > bifunctional ppGpp synthetase and hydrolase (RSH) (2); Multi-process regulation > ppGpp (hyperphosphorylated guanylate) signalling > ppGpp hydrolase (RSH1) (2)
